Glycerophospholipid metabolism in Alicyclobacillus pomorum DSM 14955
Subsystem of EMBL GEMs Alicyclobacillus pomorum DSM 14955, a genome-scale metabolic model of Alicyclobacillus pomorum DSM 14955. It holds 133 reactions and 17 genes.
The model file names no subsystems; reactions are grouped by the subsystem or pathway that their identifiers have in BiGG, VMH, KEGG or MetaCyc, so a group may be only a fragment of its pathway.

reaction | equation | compartment | EC | gene rule | PMID
Acyl-(acyl carrier protein):phosphate acyltransferase (C12:0) | Dodecanoyl-ACP (n-C12:0ACP) + H+ + Phosphate -> Acyl carrier protein + Dodecanoly-phosphate (n-C12:0) | cytosol | - | WP_026963957.1 | -
Acyl-phosphate:glycerol-3-phosphate acyltransferase (C12:0) | Dodecanoly-phosphate (n-C12:0) + Glycerol 3-phosphate -> 1-dodecanoyl-sn-glycerol 3-phosphate + H+ + Phosphate | cytosol | - | WP_035467140.1 | -
1-tetradecanoyl-sn-glycerol 3-phosphate O-acyltransferase (n-C12:0) | 1-dodecanoyl-sn-glycerol 3-phosphate + Dodecanoyl-ACP (n-C12:0ACP) -> Acyl carrier protein + 1,2-didodecanoyl-sn-glycerol 3-phosphate | cytosol | 2.3.1.51 | - | -
CDP-diacylglycerol synthetase (n-C12:0) | CTP + H+ + 1,2-didodecanoyl-sn-glycerol 3-phosphate -> CDP-1,2-didodecanoylglycerol + Diphosphate | cytosol | 2.7.7.41 | WP_051375634.1 | -
Phosphatidylglycerol synthase (n-C12:0) | CDP-1,2-didodecanoylglycerol + Glycerol 3-phosphate -> CMP + H+ + Phosphatidylglycerophosphate (didodecanoyl, n-C12:0) | cytosol | 2.7.8.5 | WP_026963587.1 | -
Phosphatidylglycerol phosphate phosphatase (n-C14:0) | H2O + Phosphatidylglycerophosphate (didodecanoyl, n-C12:0) -> Phosphatidylglycerol (didodecanoyl, n-C12:0) + Phosphate | cytosol | 3.1.3.27 | WP_051375488.1 | -
Phosphatidylserine syntase (n-C12:0) | CDP-1,2-didodecanoylglycerol + L-Serine -> CMP + H+ + Phosphatidylserine (didodecanoyl, n-C12:0) | cytosol | 2.7.8.8 | - | -
Phosphatidylserine decarboxylase (n-C12:0) | H+ + Phosphatidylserine (didodecanoyl, n-C12:0) -> CO2 + Phosphatidylethanolamine (didodecanoyl, n-C12:0) | cytosol | 4.1.1.65 | WP_035466147.1 | -
Phosphatidate phosphatase (n-C12:0) | H2O + 1,2-didodecanoyl-sn-glycerol 3-phosphate -> 1,2-Diacyl-sn-glycerol (didodecanoyl, n-C12:0) + Phosphate | cytosol | - | WP_051375488.1 | -
Diacylglycerol kinase (n-C12:0) | 1,2-Diacyl-sn-glycerol (didodecanoyl, n-C12:0) + ATP -> ADP + H+ + 1,2-didodecanoyl-sn-glycerol 3-phosphate | cytosol | - | WP_051375699.1 | -
Acyl-(acyl carrier protein):phosphate acyltransferase (C14:0) | H+ + Myristoyl-ACP (n-C14:0ACP) + Phosphate -> Acyl carrier protein + Tetradecanoyl-phosphate (n-C14:0) | cytosol | - | WP_026963957.1 | -
Acyl-phosphate:glycerol-3-phosphate acyltransferase (C14:0) | Glycerol 3-phosphate + Tetradecanoyl-phosphate (n-C14:0) -> 1-tetradecanoyl-sn-glycerol 3-phosphate + H+ + Phosphate | cytosol | - | WP_035467140.1 | -
1-tetradecanoyl-sn-glycerol 3-phosphate O-acyltransferase (n-C14:0) | 1-tetradecanoyl-sn-glycerol 3-phosphate + Myristoyl-ACP (n-C14:0ACP) -> Acyl carrier protein + 1,2-ditetradecanoyl-sn-glycerol 3-phosphate | cytosol | 2.3.1.51 | - | -
CDP-diacylglycerol synthetase (n-C14:0) | CTP + H+ + 1,2-ditetradecanoyl-sn-glycerol 3-phosphate -> CDP-1,2-ditetradecanoylglycerol + Diphosphate | cytosol | 2.7.7.41 | WP_051375634.1 | -
Phosphatidylglycerol synthase (n-C14:0) | CDP-1,2-ditetradecanoylglycerol + Glycerol 3-phosphate -> CMP + H+ + Phosphatidylglycerophosphate (ditetradecanoyl, n-C14:0) | cytosol | - | WP_026963587.1 | -
Phosphatidylglycerol phosphate phosphatase (n-C14:0) | H2O + Phosphatidylglycerophosphate (ditetradecanoyl, n-C14:0) -> Phosphatidylglycerol (ditetradecanoyl, n-C14:0) + Phosphate | cytosol | - | WP_051375488.1 | -
Phosphatidylserine syntase (n-C14:0) | CDP-1,2-ditetradecanoylglycerol + L-Serine -> CMP + H+ + Phosphatidylserine (ditetradecanoyl, n-C14:0) | cytosol | - | - | -
Phosphatidylserine decarboxylase (n-C14:0) | H+ + Phosphatidylserine (ditetradecanoyl, n-C14:0) -> CO2 + Phosphatidylethanolamine (ditetradecanoyl, n-C14:0) | cytosol | - | WP_035466147.1 | -
Phosphatidate phosphatase (n-C14:0) | H2O + 1,2-ditetradecanoyl-sn-glycerol 3-phosphate -> 1,2-Diacyl-sn-glycerol (ditetradecanoyl, n-C14:0) + Phosphate | cytosol | - | WP_051375488.1 | -
Diacylglycerol kinase (n-C14:0) | 1,2-Diacyl-sn-glycerol (ditetradecanoyl, n-C14:0) + ATP -> ADP + H+ + 1,2-ditetradecanoyl-sn-glycerol 3-phosphate | cytosol | - | WP_051375699.1 | -
Acyl-(acyl carrier protein):phosphate acyltransferase (C14:1) | H+ + Phosphate + Cis-tetradec-7-enoyl-[acyl-carrier protein] (n-C14:1) -> Acyl carrier protein + Tetradecanoyl-phosphate (n-C14:1) | cytosol | - | WP_026963957.1 | -
Acyl-phosphate:glycerol-3-phosphate acyltransferase (C14:1) | Glycerol 3-phosphate + Tetradecanoyl-phosphate (n-C14:1) -> 1-tetradec-7-enoyl-sn-glycerol 3-phosphate + H+ + Phosphate | cytosol | - | WP_035467140.1 | -
1-tetradec-7-enoyl-sn-glycerol 3-phosphate O-acyltransferase (n-C14:1) | 1-tetradec-7-enoyl-sn-glycerol 3-phosphate + Cis-tetradec-7-enoyl-[acyl-carrier protein] (n-C14:1) -> Acyl carrier protein + 1,2-ditetradec-7-enoyl-sn-glycerol 3-phosphate | cytosol | 2.3.1.51 | - | -
CDP-diacylglycerol synthetase (n-C14:1) | CTP + H+ + 1,2-ditetradec-7-enoyl-sn-glycerol 3-phosphate -> CDP-1,2-ditetradec-7-enoylglycerol + Diphosphate | cytosol | 2.7.7.41 | - | -
Phosphatidylglycerol synthase (n-C14:1) | CDP-1,2-ditetradec-7-enoylglycerol + Glycerol 3-phosphate -> CMP + H+ + Phosphatidylglycerophosphate (ditetradec-7-enoyl, n-C14:1) | cytosol | - | WP_026963587.1 | -
Phosphatidylglycerol phosphate phosphatase (n-C14:1) | H2O + Phosphatidylglycerophosphate (ditetradec-7-enoyl, n-C14:1) -> Phosphatidylglycerol (ditetradec-7-enoyl, n-C14:1) + Phosphate | cytosol | - | WP_051375488.1 | -
Phosphatidylserine syntase (n-C14:1) | CDP-1,2-ditetradec-7-enoylglycerol + L-Serine -> CMP + H+ + Phosphatidylserine (ditetradec-7-enoyl, n-C14:1) | cytosol | - | - | -
Phosphatidylserine decarboxylase (n-C14:1) | H+ + Phosphatidylserine (ditetradec-7-enoyl, n-C14:1) -> CO2 + Phosphatidylethanolamine (ditetradec-7-enoyl, n-C14:1) | cytosol | - | WP_035466147.1 | -
Phosphatidate phosphatase (n-C14:1) | H2O + 1,2-ditetradec-7-enoyl-sn-glycerol 3-phosphate -> 1,2-Diacyl-sn-glycerol (ditetradec-7-enoyl, n-C14:1) + Phosphate | cytosol | - | WP_051375488.1 | -
Diacylglycerol kinase (n-C14:1) | 1,2-Diacyl-sn-glycerol (ditetradec-7-enoyl, n-C14:1) + ATP -> ADP + H+ + 1,2-ditetradec-7-enoyl-sn-glycerol 3-phosphate | cytosol | - | - | -
Acyl-(acyl carrier protein):phosphate acyltransferase (C16:0) | H+ + Palmitoyl-ACP (n-C16:0ACP) + Phosphate -> Acyl carrier protein + Hexadecanoyl-phosphate (n-C16:0) | cytosol | - | WP_026963957.1 | -
Acyl-phosphate:glycerol-3-phosphate acyltransferase (C16:0) | Glycerol 3-phosphate + Hexadecanoyl-phosphate (n-C16:0) -> 1-hexadecanoyl-sn-glycerol 3-phosphate + H+ + Phosphate | cytosol | - | WP_035467140.1 | -
1-hexadecanoyl-sn-glycerol 3-phosphate O-acyltransferase (n-C16:0) | 1-hexadecanoyl-sn-glycerol 3-phosphate + Palmitoyl-ACP (n-C16:0ACP) -> Acyl carrier protein + 1,2-dihexadecanoyl-sn-glycerol 3-phosphate | cytosol | 2.3.1.51 | WP_035467142.1 | -
CDP-diacylglycerol synthetase (n-C16:0) | CTP + H+ + 1,2-dihexadecanoyl-sn-glycerol 3-phosphate -> CDP-1,2-dihexadecanoylglycerol + Diphosphate | cytosol | 2.7.7.41 | WP_051375634.1 | -
CDPPT160 | CDP-1,2-dihexadecanoylglycerol + Myo-Inositol -> CMP + H+ + Phosphatidyl 1D myo inositol | cytosol | - | - | -
Phosphatidylglycerol synthase (n-C16:0) | CDP-1,2-dihexadecanoylglycerol + Glycerol 3-phosphate -> CMP + H+ + Phosphatidylglycerophosphate (dihexadecanoyl, n-C16:0) | cytosol | 2.7.8.5 | WP_026963587.1 | -
Phosphatidylglycerol phosphate phosphatase (n-C16:0) | H2O + Phosphatidylglycerophosphate (dihexadecanoyl, n-C16:0) -> Phosphatidylglycerol (dihexadecanoyl, n-C16:0) + Phosphate | cytosol | 3.1.3.27 | WP_051375488.1 | -
Phosphatidylserine syntase (n-C16:0) | CDP-1,2-dihexadecanoylglycerol + L-Serine -> CMP + H+ + Phosphatidylserine (dihexadecanoyl, n-C16:0) | cytosol | 2.7.8.8 | - | -
Phosphatidylserine decarboxylase (n-C16:0) | H+ + Phosphatidylserine (dihexadecanoyl, n-C16:0) -> CO2 + Phosphatidylethanolamine (dihexadecanoyl, n-C16:0) | cytosol | 4.1.1.65 | WP_035466147.1 | -
Phosphatidate phosphatase (n-C16:0) | H2O + 1,2-dihexadecanoyl-sn-glycerol 3-phosphate -> 1,2-Diacyl-sn-glycerol (dihexadecanoyl, n-C16:0) + Phosphate | cytosol | 3.1.3.4 | WP_051375268.1 or WP_051375488.1 | -
Diacylglycerol kinase (n-C16:0) | 1,2-Diacyl-sn-glycerol (dihexadecanoyl, n-C16:0) + ATP -> ADP + H+ + 1,2-dihexadecanoyl-sn-glycerol 3-phosphate | cytosol | 2.7.1.107 | WP_051375699.1 | -
Acyl-(acyl carrier protein):phosphate acyltransferase (C16:1) | H+ + Cis-hexadec-9-enoyl-[acyl-carrier protein] (n-C16:1) + Phosphate -> Acyl carrier protein + Hexadecanoyl-phosphate (n-C16:1) | cytosol | - | WP_026963957.1 | -
Acyl-phosphate:glycerol-3-phosphate acyltransferase (C16:1) | Glycerol 3-phosphate + Hexadecanoyl-phosphate (n-C16:1) -> 1-hexadec-9-enoyl-sn-glycerol 3-phosphate + H+ + Phosphate | cytosol | - | WP_035467140.1 | -
1-hexadec-7-enoyl-sn-glycerol 3-phosphate O-acyltransferase (n-C16:1) | 1-hexadec-9-enoyl-sn-glycerol 3-phosphate + Cis-hexadec-9-enoyl-[acyl-carrier protein] (n-C16:1) -> Acyl carrier protein + 1,2-dihexadec-9-enoyl-sn-glycerol 3-phosphate | cytosol | 2.3.1.51 | WP_035467142.1 | -
CDP-diacylglycerol synthetase (n-C16:1) | CTP + H+ + 1,2-dihexadec-9-enoyl-sn-glycerol 3-phosphate -> CDP-1,2-dihexadec-9-enoylglycerol + Diphosphate | cytosol | 2.7.7.41 | WP_051375634.1 | -
Phosphatidylglycerol synthase (n-C16:1) | CDP-1,2-dihexadec-9-enoylglycerol + Glycerol 3-phosphate -> CMP + H+ + Phosphatidylglycerophosphate (dihexadec-9-enoyl, n-C16:1) | cytosol | 2.7.8.5 | WP_026963587.1 | -
Phosphatidylglycerol phosphate phosphatase (n-C16:1) | H2O + Phosphatidylglycerophosphate (dihexadec-9-enoyl, n-C16:1) -> Phosphatidylglycerol (dihexadec-9-enoyl, n-C16:1) + Phosphate | cytosol | 3.1.3.27 | WP_051375488.1 | -
Phosphatidylserine syntase (n-C16:1) | CDP-1,2-dihexadec-9-enoylglycerol + L-Serine -> CMP + H+ + Phosphatidylserine (dihexadec-9-enoyl, n-C16:1) | cytosol | 2.7.8.8 | - | -
Phosphatidylserine decarboxylase (n-C16:1) | H+ + Phosphatidylserine (dihexadec-9-enoyl, n-C16:1) -> CO2 + Phosphatidylethanolamine (dihexadec-9enoyl, n-C16:1) | cytosol | 4.1.1.65 | WP_035466147.1 | -
Phosphatidate phosphatase (n-C16:1) | H2O + 1,2-dihexadec-9-enoyl-sn-glycerol 3-phosphate -> 1,2-Diacyl-sn-glycerol (dihexadec-9-enoyl, n-C16:1) + Phosphate | cytosol | - | WP_051375488.1 | -
Diacylglycerol kinase (n-C16:1) | 1,2-Diacyl-sn-glycerol (dihexadec-9-enoyl, n-C16:1) + ATP -> ADP + H+ + 1,2-dihexadec-9-enoyl-sn-glycerol 3-phosphate | cytosol | - | WP_051375699.1 | -
Acyl-(acyl carrier protein):phosphate acyltransferase (C18:0) | H+ + Octadecanoyl-ACP (n-C18:0ACP) + Phosphate -> Acyl carrier protein + Octadecanoyl-phosphate (n-C18:0) | cytosol | - | WP_026963957.1 | -
Acyl-phosphate:glycerol-3-phosphate acyltransferase (C18:0) | Glycerol 3-phosphate + Octadecanoyl-phosphate (n-C18:0) -> 1-octadecanoyl-sn-glycerol 3-phosphate + H+ + Phosphate | cytosol | - | WP_035467140.1 | -
1-octadecanoyl-sn-glycerol 3-phosphate O-acyltransferase (n-C18:0) | 1-octadecanoyl-sn-glycerol 3-phosphate + Octadecanoyl-ACP (n-C18:0ACP) -> Acyl carrier protein + 1,2-dioctadecanoyl-sn-glycerol 3-phosphate | cytosol | 2.3.1.51 | WP_035467142.1 | -
CDP-diacylglycerol synthetase (n-C18:0) | CTP + H+ + 1,2-dioctadecanoyl-sn-glycerol 3-phosphate -> CDP-1,2-dioctadecanoylglycerol + Diphosphate | cytosol | 2.7.7.41 | WP_051375634.1 | -
Phosphatidylglycerol synthase (n-C18:0) | CDP-1,2-dioctadecanoylglycerol + Glycerol 3-phosphate -> CMP + H+ + Phosphatidylglycerophosphate (dioctadecanoyl, n-C18:0) | cytosol | 2.7.8.5 | WP_026963587.1 | -
Phosphatidylglycerol phosphate phosphatase (n-C18:0) | H2O + Phosphatidylglycerophosphate (dioctadecanoyl, n-C18:0) -> Phosphatidylglycerol (dioctadecanoyl, n-C18:0) + Phosphate | cytosol | 3.1.3.27 | WP_051375488.1 | -
Phosphatidylserine syntase (n-C18:0) | CDP-1,2-dioctadecanoylglycerol + L-Serine -> CMP + H+ + Phosphatidylserine (dioctadecanoyl, n-C18:0) | cytosol | 2.7.8.8 | - | -
Phosphatidylserine decarboxylase (n-C18:0) | H+ + Phosphatidylserine (dioctadecanoyl, n-C18:0) -> CO2 + Phosphatidylethanolamine (dioctadecanoyl, n-C18:0) | cytosol | 4.1.1.65 | WP_035466147.1 | -
Phosphatidate phosphatase (n-C18:0) | H2O + 1,2-dioctadecanoyl-sn-glycerol 3-phosphate -> 1,2-Diacyl-sn-glycerol (dioctadecanoyl, n-C18:0) + Phosphate | cytosol | - | WP_051375488.1 | -
Diacylglycerol kinase (n-C18:0) | 1,2-Diacyl-sn-glycerol (dioctadecanoyl, n-C18:0) + ATP -> ADP + H+ + 1,2-dioctadecanoyl-sn-glycerol 3-phosphate | cytosol | - | WP_051375699.1 | -
Acyl-(acyl carrier protein):phosphate acyltransferase (C18:1) | H+ + Cis-octadec-11-enoyl-[acyl-carrier protein] (n-C18:1) + Phosphate -> Acyl carrier protein + Octadecanoyl-phosphate (n-C18:1) | cytosol | - | WP_026963957.1 | -
Acyl-phosphate:glycerol-3-phosphate acyltransferase (C18:1) | Glycerol 3-phosphate + Octadecanoyl-phosphate (n-C18:1) -> 1-octadec-11-enoyl-sn-glycerol 3-phosphate + H+ + Phosphate | cytosol | - | WP_035467140.1 | -
1-octadec-7-enoyl-sn-glycerol 3-phosphate O-acyltransferase (n-C18:1) | 1-octadec-11-enoyl-sn-glycerol 3-phosphate + Cis-octadec-11-enoyl-[acyl-carrier protein] (n-C18:1) -> Acyl carrier protein + 1,2-dioctadec-11-enoyl-sn-glycerol 3-phosphate | cytosol | 2.3.1.51 | WP_035467142.1 | -
CDP-diacylglycerol synthetase (n-C18:1) | CTP + H+ + 1,2-dioctadec-11-enoyl-sn-glycerol 3-phosphate -> CDP-1,2-dioctadec-11-enoylglycerol + Diphosphate | cytosol | 2.7.7.41 | WP_051375634.1 | -
Phosphatidylglycerol synthase (n-C18:1) | CDP-1,2-dioctadec-11-enoylglycerol + Glycerol 3-phosphate -> CMP + H+ + Phosphatidylglycerophosphate (dioctadec-11-enoyl, n-C18:1) | cytosol | 2.7.8.5 | WP_026963587.1 | -
Phosphatidylglycerol phosphate phosphatase (n-C18:1) | H2O + Phosphatidylglycerophosphate (dioctadec-11-enoyl, n-C18:1) -> Phosphatidylglycerol (dioctadec-11-enoyl, n-C18:1) + Phosphate | cytosol | 3.1.3.27 | WP_051375488.1 | -
Phosphatidylserine syntase (n-C18:1) | CDP-1,2-dioctadec-11-enoylglycerol + L-Serine -> CMP + H+ + Phosphatidylserine (dioctadec-11-enoyl, n-C18:1) | cytosol | 2.7.8.8 | - | -
Phosphatidylserine decarboxylase (n-C18:1) | H+ + Phosphatidylserine (dioctadec-11-enoyl, n-C18:1) -> CO2 + Phosphatidylethanolamine (dioctadec-11-enoyl, n-C18:1) | cytosol | 4.1.1.65 | WP_035466147.1 | -
Phosphatidate phosphatase (n-C18:1) | H2O + 1,2-dioctadec-11-enoyl-sn-glycerol 3-phosphate -> 1,2-Diacyl-sn-glycerol (dioctadec-11-enoyl, n-C18:1) + Phosphate | cytosol | - | WP_051375488.1 | -
Diacylglycerol kinase (n-C18:1) | 1,2-Diacyl-sn-glycerol (dioctadec-11-enoyl, n-C18:1) + ATP -> ADP + H+ + 1,2-dioctadec-11-enoyl-sn-glycerol 3-phosphate | cytosol | - | WP_051375699.1 | -
Lysophospholipase L2 (2-acylglycerophosphotidate, n-C16:1) | 2-hexadec-9-enoyl-sn-glycerol 3-phosphate + H2O -> Glycerol 3-phosphate + 2 H+ + Hexadecenoate (n-C16:1) | cytosol | - | - | -
Glycerol-3-phosphate acyltransferase (C12:0) | Dodecanoyl-ACP (n-C12:0ACP) + Glycerol 3-phosphate -> 1-dodecanoyl-sn-glycerol 3-phosphate + Acyl carrier protein | cytosol | 2.3.1.15 | WP_026963957.1 | -
Glycerol-3-phosphate acyltransferase (C14:0) | Glycerol 3-phosphate + Myristoyl-ACP (n-C14:0ACP) -> 1-tetradecanoyl-sn-glycerol 3-phosphate + Acyl carrier protein | cytosol | 2.3.1.15 | WP_026963957.1 | -
Glycerol-3-phosphate acyltransferase (C16:0) | Glycerol 3-phosphate + Palmitoyl-ACP (n-C16:0ACP) -> 1-hexadecanoyl-sn-glycerol 3-phosphate + Acyl carrier protein | cytosol | 2.3.1.15 | WP_026963957.1 or WP_035467140.1 | -
Glycerol-3-phosphate acyltransferase (C16:1) | Glycerol 3-phosphate + Cis-hexadec-9-enoyl-[acyl-carrier protein] (n-C16:1) -> 1-hexadec-9-enoyl-sn-glycerol 3-phosphate + Acyl carrier protein | cytosol | 2.3.1.15 | WP_026963957.1 or WP_035467140.1 | -
Glycerol-3-phosphate acyltransferase (C18:0) | Glycerol 3-phosphate + Octadecanoyl-ACP (n-C18:0ACP) -> 1-octadecanoyl-sn-glycerol 3-phosphate + Acyl carrier protein | cytosol | 2.3.1.15 | WP_026963957.1 or WP_035467140.1 | -
Glycerol-3-phosphate acyltransferase (C18:1) | Glycerol 3-phosphate + Cis-octadec-11-enoyl-[acyl-carrier protein] (n-C18:1) -> 1-octadec-11-enoyl-sn-glycerol 3-phosphate + Acyl carrier protein | cytosol | 2.3.1.15 | WP_026963957.1 or WP_035467140.1 | -
Glycerol-3-phosphate dehydrogenase (NAD) | Glycerol 3-phosphate + NAD+ <-> Dihydroxyacetone phosphate + H+ + NADH | cytosol | 1.1.1.94 | WP_026965329.1 | -
Glycerol 3 phosphate dehydrogenase  menaquinone 7 | Glycerol 3-phosphate + Menaquinone 7 -> Dihydroxyacetone phosphate + Menaquinol 7 | cytosol | - | WP_026964160.1 | -
Lysophospholipase L2 (2-acylglycerophosphotidate, n-C18:1) | 2-octadec-11-enoyl-sn-glycerol 3-phosphate + H2O -> Glycerol 3-phosphate + 2 H+ + Octadecenoate (n-C18:1) | cytosol | - | - | -
Lysophospholipase L2 (2-acylglycerophosphoethanolamine, n-C14:0) | 2-Acyl-sn-glycero-3-phosphoethanolamine (n-C14:0) + H2O -> Sn-Glycero-3-phosphoethanolamine + H+ + Tetradecanoate (n-C14:0) | cytosol | - | - | -
Glycerophosphodiester phosphodiesterase (Glycerophosphoethanolamine) | Sn-Glycero-3-phosphoethanolamine + H2O -> Ethanolamine + Glycerol 3-phosphate + H+ | cytosol | 3.1.4.46 | WP_026964617.1 or WP_035466408.1 or WP_051374951.1 | -
Lysophospholipase L2 (2-acylglycerophosphoethanolamine, n-C14:1) | 2-Acyl-sn-glycero-3-phosphoethanolamine (n-C14:1) + H2O -> Sn-Glycero-3-phosphoethanolamine + H+ + Tetradecenoate (n-C14:1) | cytosol | - | - | -
Lysophospholipase L2 (2-acylglycerophosphoethanolamine, n-C16:0) | 2-Acyl-sn-glycero-3-phosphoethanolamine (n-C16:0) + H2O -> Sn-Glycero-3-phosphoethanolamine + H+ + Hexadecanoate (n-C16:0) | cytosol | 3.1.1.5 | WP_084453799.1 | -
Lysophospholipase L2 (2-acylglycerophosphoethanolamine, n-C16:1) | 2-Acyl-sn-glycero-3-phosphoethanolamine (n-C16:1) + H2O -> Sn-Glycero-3-phosphoethanolamine + H+ + Hexadecenoate (n-C16:1) | cytosol | - | - | -
Lysophospholipase L2 (2-acylglycerophosphoethanolamine, n-C18:0) | 2-Acyl-sn-glycero-3-phosphoethanolamine (n-C18:0) + H2O -> Sn-Glycero-3-phosphoethanolamine + H+ + Octadecanoate (n-C18:0) | cytosol | 3.1.1.5 | WP_084453799.1 | -
Lysophospholipase L2 (2-acylglycerophosphoglycerol, n-C14:0) | 2-Acyl-sn-glycero-3-phosphoglycerol (n-C14:0) + H2O -> Glycerophosphoglycerol + H+ + Tetradecanoate (n-C14:0) | cytosol | - | - | -
Glycerophosphodiester phosphodiesterase (Glycerophosphoglycerol) | Glycerophosphoglycerol + H2O -> Glycerol + Glycerol 3-phosphate + H+ | cytosol | 3.1.4.46 | WP_026964617.1 or WP_035466408.1 or WP_051374951.1 | -
Phosphatidylglycerol phosphate phosphatase (periplasm, n-C14:0) | H2O + Phosphatidylglycerophosphate (didodecanoyl, n-C12:0) -> Phosphatidylglycerol (didodecanoyl, n-C12:0) + Phosphate | periplasm | 3.1.3.27 | WP_051375488.1 | -
Cardiolipin synthase (periplasmic, n-C12:0) | 2 Phosphatidylglycerol (didodecanoyl, n-C12:0) <-> Cardiolipin (tetradodecanoyl, n-C12:0) + Glycerol | periplasm | - | WP_084453416.1 or WP_084453676.1 | -
Cardiolipin hydrolase (periplasm, n-C12:0) | Cardiolipin (tetradodecanoyl, n-C12:0) + H2O -> H+ + 1,2-didodecanoyl-sn-glycerol 3-phosphate + Phosphatidylglycerol (didodecanoyl, n-C12:0) | periplasm | - | - | -
Phosphatidate phosphatase (periplasmic, n-C12:0) | H2O + 1,2-didodecanoyl-sn-glycerol 3-phosphate -> 1,2-Diacyl-sn-glycerol (didodecanoyl, n-C12:0) + Phosphate | periplasm | - | WP_051375488.1 | -
Phospholipase A2 (phosphatidate, n-C12:0) (periplasm) | H2O + 1,2-didodecanoyl-sn-glycerol 3-phosphate -> 1-dodecanoyl-sn-glycerol 3-phosphate + Dodecanoate (n-C12:0) + H+ | periplasm | 3.1.1.4 | - | -
Lysophospholipase L1 (2-acylglycerophosphotidate, n-C12:0) (periplasm) | 1-dodecanoyl-sn-glycerol 3-phosphate + H2O -> Dodecanoate (n-C12:0) + Glycerol 3-phosphate + H+ | periplasm | 3.1.1.5 | - | -
Cardiolipin synthase (periplasmic, n-C14:0) | 2 Phosphatidylglycerol (ditetradecanoyl, n-C14:0) <-> Cardiolipin (tetratetradecanoyl, n-C14:0) + Glycerol | periplasm | - | WP_084453416.1 | -
Cardiolipin hydrolase (periplasm, n-C14:0) | Cardiolipin (tetratetradecanoyl, n-C14:0) + H2O -> H+ + 1,2-ditetradecanoyl-sn-glycerol 3-phosphate + Phosphatidylglycerol (ditetradecanoyl, n-C14:0) | periplasm | - | - | -
Phosphatidate phosphatase (periplasmic, n-C14:0) | H2O + 1,2-ditetradecanoyl-sn-glycerol 3-phosphate -> 1,2-Diacyl-sn-glycerol (ditetradecanoyl, n-C14:0) + Phosphate | periplasm | - | WP_051375488.1 | -
Phospholipase A1 (phosphatidylglycerol, n-C14:0) (periplasm) | H2O + Phosphatidylglycerol (ditetradecanoyl, n-C14:0) -> 2-Acyl-sn-glycero-3-phosphoglycerol (n-C14:0) + H+ + Tetradecanoate (n-C14:0) | periplasm | - | - | -
Cardiolipin synthase (periplasmic, n-C14:1) | 2 Phosphatidylglycerol (ditetradec-7-enoyl, n-C14:1) <-> Cardiolipin (tetratetradec-7-enoyl, n-C14:1) + Glycerol | periplasm | - | WP_084453416.1 | -
Cardiolipin hydrolase (periplasm, n-C14:1) | Cardiolipin (tetratetradec-7-enoyl, n-C14:1) + H2O -> H+ + 1,2-ditetradec-7-enoyl-sn-glycerol 3-phosphate + Phosphatidylglycerol (ditetradec-7-enoyl, n-C14:1) | periplasm | - | - | -
Phosphatidate phosphatase (periplasmic, n-C14:1) | H2O + 1,2-ditetradec-7-enoyl-sn-glycerol 3-phosphate -> 1,2-Diacyl-sn-glycerol (ditetradec-7-enoyl, n-C14:1) + Phosphate | periplasm | - | WP_051375488.1 | -
Cardiolipin synthase (periplasmic, n-C16:0) | 2 Phosphatidylglycerol (dihexadecanoyl, n-C16:0) <-> Cardiolipin (tetrahexadecanoyl, n-C16:0) + Glycerol | periplasm | - | WP_084453416.1 or WP_084453676.1 | -
Cardiolipin hydrolase (periplasm, n-C16:0) | Cardiolipin (tetrahexadecanoyl, n-C16:0) + H2O -> H+ + 1,2-dihexadecanoyl-sn-glycerol 3-phosphate + Phosphatidylglycerol (dihexadecanoyl, n-C16:0) | periplasm | - | - | -
Phosphatidate phosphatase (periplasmic, n-C16:0) | H2O + 1,2-dihexadecanoyl-sn-glycerol 3-phosphate -> 1,2-Diacyl-sn-glycerol (dihexadecanoyl, n-C16:0) + Phosphate | periplasm | 3.1.3.4 | WP_051375488.1 | -
Phospholipase A2 (phosphatidate, n-C16:0) (periplasm) | H2O + 1,2-dihexadecanoyl-sn-glycerol 3-phosphate -> 1-hexadecanoyl-sn-glycerol 3-phosphate + H+ + Hexadecanoate (n-C16:0) | periplasm | 3.1.1.4 | - | -
Lysophospholipase L1 (2-acylglycerophosphotidate, n-C16:0) (periplasm) | 1-hexadecanoyl-sn-glycerol 3-phosphate + H2O -> Glycerol 3-phosphate + H+ + Hexadecanoate (n-C16:0) | periplasm | 3.1.1.5 | - | -
Cardiolipin synthase (periplasmic, n-C16:1) | 2 Phosphatidylglycerol (dihexadec-9-enoyl, n-C16:1) <-> Cardiolipin (tetrahexadec-9-enoyl, n-C16:1) + Glycerol | periplasm | - | WP_084453416.1 or WP_084453676.1 | -
Cardiolipin hydrolase (periplasm, n-C16:1) | Cardiolipin (tetrahexadec-9-enoyl, n-C16:1) + H2O -> H+ + 1,2-dihexadec-9-enoyl-sn-glycerol 3-phosphate + Phosphatidylglycerol (dihexadec-9-enoyl, n-C16:1) | periplasm | - | - | -
Phosphatidate phosphatase (periplasmic, n-C16:1) | H2O + 1,2-dihexadec-9-enoyl-sn-glycerol 3-phosphate -> 1,2-Diacyl-sn-glycerol (dihexadec-9-enoyl, n-C16:1) + Phosphate | periplasm | - | WP_051375488.1 | -
Phospholipase A1 (phosphatidate, n-C16:1) (periplasm) | H2O + 1,2-dihexadec-9-enoyl-sn-glycerol 3-phosphate -> 2-hexadec-9-enoyl-sn-glycerol 3-phosphate + Hexadecenoate (n-C16:1) | periplasm | - | - | -
Cardiolipin synthase (periplasmic, n-C18:0) | 2 Phosphatidylglycerol (dioctadecanoyl, n-C18:0) <-> Cardiolipin (tetraoctadecanoyl, n-C18:0) + Glycerol | periplasm | - | WP_084453416.1 or WP_084453676.1 | -
Cardiolipin hydrolase (periplasm, n-C18:0) | Cardiolipin (tetraoctadecanoyl, n-C18:0) + H2O -> H+ + 1,2-dioctadecanoyl-sn-glycerol 3-phosphate + Phosphatidylglycerol (dioctadecanoyl, n-C18:0) | periplasm | - | - | -
Phosphatidate phosphatase (periplasmic, n-C18:0) | H2O + 1,2-dioctadecanoyl-sn-glycerol 3-phosphate -> 1,2-Diacyl-sn-glycerol (dioctadecanoyl, n-C18:0) + Phosphate | periplasm | - | WP_051375488.1 | -
Cardiolipin synthase (periplasmic, n-C18:1) | 2 Phosphatidylglycerol (dioctadec-11-enoyl, n-C18:1) <-> Cardiolipin (tetraoctadec-11-enoyl, n-C18:1) + Glycerol | periplasm | - | WP_084453416.1 or WP_084453676.1 | -
Cardiolipin hydrolase (periplasm, n-C18:1) | Cardiolipin (tetraoctadec-11-enoyl, n-C18:1) + H2O -> H+ + 1,2-dioctadec-11-enoyl-sn-glycerol 3-phosphate + Phosphatidylglycerol (dioctadec-11-enoyl, n-C18:1) | periplasm | - | - | -
Phosphatidate phosphatase (periplasmic, n-C18:1) | H2O + 1,2-dioctadec-11-enoyl-sn-glycerol 3-phosphate -> 1,2-Diacyl-sn-glycerol (dioctadec-11-enoyl, n-C18:1) + Phosphate | periplasm | - | WP_051375488.1 | -
Phospholipase A1 (phosphatidate, n-C18:1) (periplasm) | H2O + 1,2-dioctadec-11-enoyl-sn-glycerol 3-phosphate -> 2-octadec-11-enoyl-sn-glycerol 3-phosphate + Octadecenoate (n-C18:1) | periplasm | - | - | -
Phosphatidylglycerol phosphate phosphatase (periplasm, n-C14:0) | H2O + Phosphatidylglycerophosphate (ditetradecanoyl, n-C14:0) -> Phosphatidylglycerol (ditetradecanoyl, n-C14:0) + Phosphate | periplasm | - | WP_051375488.1 | -
Phosphatidylglycerol phosphate phosphatase (periplasm, n-C14:1) | H2O + Phosphatidylglycerophosphate (ditetradec-7-enoyl, n-C14:1) -> Phosphatidylglycerol (ditetradec-7-enoyl, n-C14:1) + Phosphate | periplasm | - | WP_051375488.1 | -
Phosphatidylglycerol phosphate phosphatase (periplasm, n-C16:0) | H2O + Phosphatidylglycerophosphate (dihexadecanoyl, n-C16:0) -> Phosphatidylglycerol (dihexadecanoyl, n-C16:0) + Phosphate | periplasm | 3.1.3.27 | WP_051375488.1 | -
Phosphatidylglycerol phosphate phosphatase (periplasm, n-C16:1) | H2O + Phosphatidylglycerophosphate (dihexadec-9-enoyl, n-C16:1) -> Phosphatidylglycerol (dihexadec-9-enoyl, n-C16:1) + Phosphate | periplasm | 3.1.3.27 | WP_051375488.1 | -
Phosphatidylglycerol phosphate phosphatase (periplasm, n-C18:0) | H2O + Phosphatidylglycerophosphate (dioctadecanoyl, n-C18:0) -> Phosphatidylglycerol (dioctadecanoyl, n-C18:0) + Phosphate | periplasm | 3.1.3.27 | WP_051375488.1 | -
Phosphatidylglycerol phosphate phosphatase (periplasm, n-C18:1) | H2O + Phosphatidylglycerophosphate (dioctadec-11-enoyl, n-C18:1) -> Phosphatidylglycerol (dioctadec-11-enoyl, n-C18:1) + Phosphate | periplasm | 3.1.3.27 | WP_051375488.1 | -
Phospholipase A1 (phosphatidylethanolamine, n-C14:0) (periplasm) | H2O + Phosphatidylethanolamine (ditetradecanoyl, n-C14:0) -> 2-Acyl-sn-glycero-3-phosphoethanolamine (n-C14:0) + H+ + Tetradecanoate (n-C14:0) | periplasm | - | - | -
Phospholipase A1 (phosphatidylethanolamine, n-C14:1) (periplasm) | H2O + Phosphatidylethanolamine (ditetradec-7-enoyl, n-C14:1) -> 2-Acyl-sn-glycero-3-phosphoethanolamine (n-C14:1) + H+ + Tetradecenoate (n-C14:1) | periplasm | - | - | -
Phospholipase A1 (phosphatidylethanolamine, n-C16:0) (periplasm) | H2O + Phosphatidylethanolamine (dihexadecanoyl, n-C16:0) -> 2-Acyl-sn-glycero-3-phosphoethanolamine (n-C16:0) + H+ + Hexadecanoate (n-C16:0) | periplasm | 3.1.1.32 | - | -
Phospholipase A1 (phosphatidylethanolamine, n-C16:1) (periplasm) | H2O + Phosphatidylethanolamine (dihexadec-9enoyl, n-C16:1) -> 2-Acyl-sn-glycero-3-phosphoethanolamine (n-C16:1) + H+ + Hexadecenoate (n-C16:1) | periplasm | - | - | -
Phospholipase A1 (phosphatidylethanolamine, n-C18:0) (periplasm) | H2O + Phosphatidylethanolamine (dioctadecanoyl, n-C18:0) -> 2-Acyl-sn-glycero-3-phosphoethanolamine (n-C18:0) + H+ + Octadecanoate (n-C18:0) | periplasm | 3.1.1.32 | - | -
Phospholipase A2 (phosphatidylethanolamine, n-C12:0) (periplasm) | H2O + Phosphatidylethanolamine (didodecanoyl, n-C12:0) -> 1-Acyl-sn-glycero-3-phosphoethanolamine (n-C12:0) + Dodecanoate (n-C12:0) + H+ | periplasm | - | - | -
Lysophospholipase L1 (2-acylglycerophosphoethanolamine, n-C12:0) (periplasm) | 1-Acyl-sn-glycero-3-phosphoethanolamine (n-C12:0) + H2O -> Dodecanoate (n-C12:0) + Sn-Glycero-3-phosphoethanolamine + H+ | periplasm | - | - | -
Phospholipase A2 (phosphatidylethanolamine, n-C18:1) (periplasm) | H2O + Phosphatidylethanolamine (dioctadec-11-enoyl, n-C18:1) -> 1-Acyl-sn-glycero-3-phosphoethanolamine (n-C18:1) + H+ + Octadecenoate (n-C18:1) | periplasm | - | - | -
Lysophospholipase L1 (2-acylglycerophosphoethanolamine, n-C18:1) (periplasm) | 1-Acyl-sn-glycero-3-phosphoethanolamine (n-C18:1) + H2O -> Sn-Glycero-3-phosphoethanolamine + H+ + Octadecenoate (n-C18:1) | periplasm | - | - | -

Genes: WP_026963957.1, WP_035467142.1, WP_035467140.1, WP_084453416.1, WP_084453676.1, WP_051375699.1, WP_051375634.1, WP_026965329.1, WP_026964160.1, WP_026964617.1, WP_035466408.1, WP_051374951.1, WP_084453799.1, WP_051375488.1, WP_051375268.1, WP_026963587.1, WP_035466147.1